Organism: Schrenkiella parvula
Source: MapMan bin assignment (PLAZA 5.0)

Monomeric carboxylase (1):
Sp1g30640

Polymeric carboxylase complex (7):
Sp1g08840 Sp1g39210 Sp3g13990 Sp4g20360 Sp5g06400 Sp6g27780 Sp6g28570

MapMan bin: Lipid metabolism > fatty acid biosynthesis > acetyl-CoA carboxylation
Identifier: 5.1.3
Parent bin: Lipid metabolism > fatty acid biosynthesis
Child terms with annotated genes: Lipid metabolism > fatty acid biosynthesis > acetyl-CoA carboxylation > monomeric acetyl-CoA carboxylase (1); Lipid metabolism > fatty acid biosynthesis > acetyl-CoA carboxylation > polymeric acetyl-CoA carboxylase complex (7)
